MapMan bin: RNA biosynthesis > RNA polymerase II-dependent transcription > transcription co-activation > MEDIATOR complex > other components
Species: Glycine max
Database: MapMan bin assignment (MapMan store resource 533)
Identifier: 15.3.4.4.5
Parent bin: RNA biosynthesis > RNA polymerase II-dependent transcription > transcription co-activation > MEDIATOR complex
Child terms with annotated genes: RNA biosynthesis > RNA polymerase II-dependent transcription > transcription co-activation > MEDIATOR complex > other components > component MED25 (4); RNA biosynthesis > RNA polymerase II-dependent transcription > transcription co-activation > MEDIATOR complex > other components > component MED26 (3); RNA biosynthesis > RNA polymerase II-dependent transcription > transcription co-activation > MEDIATOR complex > other components > component MED34 (1)

RNA biosynthesis > RNA polymerase II-dependent transcription > transcription co-activation > MEDIATOR complex > other components > component MED25 (4):
LOC102668050, LOC100803783, LOC100801664, LOC100789451

RNA biosynthesis > RNA polymerase II-dependent transcription > transcription co-activation > MEDIATOR complex > other components > component MED26 (3):
LOC100775579 LOC100799367 LOC100817835

RNA biosynthesis > RNA polymerase II-dependent transcription > transcription co-activation > MEDIATOR complex > other components > component MED34 (1):
- LOC100817635 (ATP-dependent DNA helicase Q-like 2)
